Organism: Fragaria vesca
Source: MapMan bin assignment (PLAZA 5.0)

Genes assigned to this bin (1):
- FvH4_3g22390

MapMan bin: Vesicle trafficking > endocytic trafficking > ESCRT-mediated sorting > ESCRT-II complex > component VPS22
Identifier: 22.4.1.2.1
Parent bin: Vesicle trafficking > endocytic trafficking > ESCRT-mediated sorting > ESCRT-II complex
